Organism: Magnolia biondii
Source: MapMan bin assignment (PLAZA 5.0)

Genes assigned to this bin (3):
- MBI06_g47796_MAGBIO
- MBI03_g11328_MAGBIO
- MBI17_g45764_MAGBIO

MapMan bin: Phytohormone action > abscisic acid > perception and signalling > receptor activities > regulatory phosphatase positive regulator (EAR1)
Identifier: 11.1.2.1.3
Parent bin: Phytohormone action > abscisic acid > perception and signalling > receptor activities
